One subsystem of EMBL GEMs Phenylobacterium zucineum HLK1, a genome-scale metabolic model of Phenylobacterium zucineum HLK1: 13 reactions and 17 genes.
The model file names no subsystems; reactions are grouped by the subsystem or pathway that their identifiers have in BiGG, VMH, KEGG or MetaCyc, so a group may be only a fragment of its pathway.

1. Aspartate kinase, EC 2.7.2.4
   L-Aspartate + ATP ⇌ 4-Phospho-L-aspartate + ADP  (cytosol)
   Genes: WP_012521403.1 or WP_086004029.1

2. Aspartate-semialdehyde dehydrogenase, EC 1.2.1.11
   L-Aspartate 4-semialdehyde + NADP+ + Phosphate ⇌ 4-Phospho-L-aspartate + H+ + NADPH  (cytosol)
   Genes: WP_012520661.1

3. L-allo-threonine dehydrogenase, EC 1.1.1.381
   L-Allo-threonine + NADP+ ⇌ L-2-Amino-3-oxobutanoate + H+ + NADPH  (cytosol)
   Genes: WP_012521524.1

4. Homoserine dehydrogenase (NADPH), EC 1.1.1.3
   L-Homoserine + NADP+ ⇌ L-Aspartate 4-semialdehyde + H+ + NADPH  (cytosol)
   Genes: WP_012522196.1

5. Dihydrodipicolinate synthase
   L-Aspartate 4-semialdehyde + Pyruvate → 2,3-Dihydrodipicolinate + H+ + 2 H2O  (cytosol)
   Genes: WP_012522443.1

6. Dihydrodipicolinate reductase (NADPH), EC 1.3.1.26
   2,3-Dihydrodipicolinate + H+ + NADPH → NADP+ + 2,3,4,5-Tetrahydrodipicolinate  (cytosol)
   Genes: WP_041373715.1

7. Tetrahydrodipicolinate succinylase, EC 2.3.1.117
   H2O + Succinyl-CoA + 2,3,4,5-Tetrahydrodipicolinate → CoA + N-Succinyl-2-L-amino-6-oxoheptanedioate  (cytosol)
   Genes: WP_012520946.1

8. Succinyldiaminopimelate transaminase, EC 2.6.1.17
   2-Oxoglutarate + N-Succinyl-LL-2,6-diaminoheptanedioate ⇌ L-Glutamate + N-Succinyl-2-L-amino-6-oxoheptanedioate  (cytosol)
   Genes: WP_012523681.1 or WP_041374327.1

9. Homoserine kinase, EC 2.7.1.39
   ATP + L-Homoserine → ADP + H+ + O-Phospho-L-homoserine  (cytosol)
   Genes: WP_012523437.1

10. Threonine synthase, EC 4.2.3.1
   H2O + O-Phospho-L-homoserine → Phosphate + L-Threonine  (cytosol)
   Genes: WP_012521111.1

11. Succinyl-diaminopimelate desuccinylase, EC 3.5.1.18
   H2O + N-Succinyl-LL-2,6-diaminoheptanedioate → LL-2,6-Diaminoheptanedioate + Succinate  (cytosol)
   Genes: WP_012520941.1 or WP_012522439.1 or WP_012523684.1

12. Diaminopimelate epimerase, EC 5.1.1.7
   LL-2,6-Diaminoheptanedioate ⇌ Meso-2,6-Diaminoheptanedioate  (cytosol)
   Genes: WP_012520689.1

13. Diaminopimelate decarboxylase, EC 4.1.1.20
   Meso-2,6-Diaminoheptanedioate + H+ → CO2 + L-Lysine  (cytosol)
   Genes: WP_012521196.1

Subsystem: Threonine and Lysine Metabolism